Valine, leucine and isoleucine degradation in unclassified Clostridiales 4 (metagenomic species pangenome msp_0966)
Subsystem of Gut microbiome atlas model msp_0966, a genome-scale metabolic model of unclassified Clostridiales 4 (metagenomic species pangenome msp_0966). It holds 4 reactions.
The model file names no subsystems; reactions are grouped by the subsystem or pathway that their identifiers have in BiGG, VMH, KEGG or MetaCyc, so a group may be only a fragment of its pathway.

reaction | equation | compartment | EC | gene rule | PMID
rxn00806: L-Leucine:2-oxoglutarate aminotransferase | 2-Oxoglutarate + L-Leucine <-> L-Glutamate + 4MOP | cytosol | 2.6.1.42, 2.6.1.6, 2.6.1.67 | - | -
rxn00903: L-Valine:2-oxoglutarate aminotransferase | 2-Oxoglutarate + L-Valine <-> L-Glutamate + 3-Methyl-2-oxobutanoate | cytosol | 2.6.1.42, 2.6.1.6 | - | -
rxn01575: L-Isoleucine:2-oxoglutarate aminotransferase | 2-Oxoglutarate + L-Isoleucine <-> L-Glutamate + 3MOP | cytosol | 2.6.1.42 | - | -
rxn01355: Propanoyl-CoA:carbon-dioxide ligase (ADP-forming) | ATP + Propionyl-CoA + H2CO3 -> ADP + Phosphate + H+ + D-methylmalonyl-CoA | cytosol | 6.4.1.3 | - | -